TCA cycle, glyoxylate bypass in Desulfopila IMCC35008

Genome GCF_010646885.2 (Thermodesulfobacteriota); 1 of 2 orthologous groups present.

- AceB, Malate synthase (COG2225; EC 2.3.3.9): GA520_RS06575 (WP_163338996.1, 729 aa)
  glyoxylate + acetyl-CoA + H2O = (S)-malate + CoA + H(+)
Not found in this genome: AceA (COG2224)
